# Predicted complex KCNMB2-TMEM160
Organism: Homo sapiens
Complex Portal accession: CPX-18345

Components:
- TMEM160 (Transmembrane protein 160, UniProt Q9NX00)
- KCNMB2 (Calcium-activated potassium channel subunit beta-2, UniProt Q9Y691)

hu.MAP: huMAP3_04790.1
Evidence: machine learning method evidence used in automatic assertion (ECO:0008004)